Organism: Hydromonas duriensis. Proteins placed by automatic annotation (unreviewed entries).

Sub-pathway: pyridoxine 5'-phosphate from D-erythrose 4-phosphate
Step 3 of 5: phosphoserine transaminase (EC 2.6.1.52). Genes: serC (DFR44_10381, A0A4R6YAJ0)
  O-phospho-L-serine + 2-oxoglutarate = 3-phosphooxypyruvate + L-glutamate [RHEA:14329]
  4-(phosphooxy)-L-threonine + 2-oxoglutarate = (R)-3-hydroxy-2-oxo-4-phosphooxybutanoate + L-glutamate [RHEA:16573]
Step 4 of 5: 4-hydroxythreonine-4-phosphate dehydrogenase (EC 1.1.1.262). Genes: pdxA (DFR44_10664, A0A4R6Y972)
  4-(phosphooxy)-L-threonine + NAD(+) = 3-amino-2-oxopropyl phosphate + CO2 + NADH [RHEA:32275]
Step 5 of 5: pyridoxine 5'-phosphate synthase (EC 2.6.99.2). Genes: pdxJ (DFR44_10873, A0A4V6PY39)
  3-amino-2-oxopropyl phosphate + 1-deoxy-D-xylulose 5-phosphate = pyridoxine 5'-phosphate + phosphate + 2 H2O + H(+) [RHEA:15265]

Pathway: pyridoxine 5'-phosphate biosynthesis (cofactor biosynthesis) in Hydromonas duriensis.
